L-lysine biosynthesis via DAP pathway in Actinoplanes octamycinicus

Class: Amino-acid biosynthesis. Proteins placed by automatic annotation (unreviewed entries).

Sub-pathway: (S)-tetrahydrodipicolinate from L-aspartate
Step 1 of 4: aspartate kinase (EC 2.7.2.4). Genes: BJY16_001317 (A0A7W7GT99)
  L-aspartate + ATP = 4-phospho-L-aspartate + ADP [RHEA:23776]
Step 2 of 4: aspartate-semialdehyde dehydrogenase (EC 1.2.1.11). Genes: BJY16_001316 (A0A7W7GTC2), asd (BJY16_003077, A0A7W7GWI5)
  L-aspartate 4-semialdehyde + phosphate + NADP(+) = 4-phospho-L-aspartate + NADPH + H(+) [RHEA:24284]
Step 3 of 4: 4-hydroxy-tetrahydrodipicolinate synthase (EC 4.3.3.7). Genes: dapA (BJY16_000376, A0A7W7GRH1)
  L-aspartate 4-semialdehyde + pyruvate = (2S,4S)-4-hydroxy-2,3,4,5-tetrahydrodipicolinate + H2O + H(+) [RHEA:34171]
Step 4 of 4: 4-hydroxy-tetrahydrodipicolinate reductase (EC 1.17.1.8). Genes: dapB (BJY16_000382, A0A7W7M4S0)
  (S)-2,3,4,5-tetrahydrodipicolinate + NADP(+) + H2O = (2S,4S)-4-hydroxy-2,3,4,5-tetrahydrodipicolinate + NADPH + H(+) [RHEA:35331]
  (S)-2,3,4,5-tetrahydrodipicolinate + NAD(+) + H2O = (2S,4S)-4-hydroxy-2,3,4,5-tetrahydrodipicolinate + NADH + H(+) [RHEA:35323]

Sub-pathway: LL-2,6-diaminopimelate from (S)-tetrahydrodipicolinate (succinylase route)
Step 1 of 3: 2,3,4,5-tetrahydropyridine-2,6-dicarboxylate N-succinyltransferase (EC 2.3.1.117). Genes: dapD (BJY16_000807, A0A7W7GSA6)
  (S)-2,3,4,5-tetrahydrodipicolinate + succinyl-CoA + H2O = (S)-2-succinylamino-6-oxoheptanedioate + CoA [RHEA:17325]

Sub-pathway: DL-2,6-diaminopimelate from LL-2,6-diaminopimelate
Step 1 of 1: diaminopimelate epimerase (EC 5.1.1.7). Genes: dapF (BJY16_000333, A0A7W7GRE3)
  (2S,6S)-2,6-diaminopimelate = meso-2,6-diaminopimelate [RHEA:15393]

Sub-pathway: L-lysine from DL-2,6-diaminopimelate
Step 1 of 1: diaminopimelate decarboxylase (EC 4.1.1.20). Genes: lysA (BJY16_000662, A0A7W7GRZ6)
  meso-2,6-diaminopimelate + H(+) = L-lysine + CO2 [RHEA:15101]
